AGORA2 Afipia birgiae 34632: Inositol phosphate metabolism
Organism: Afipia birgiae 34632
3 reactions and 1 gene.

- H2O + 1D-myo-inositol 1-phosphate(2-) -> myo-inositol + phosphate in the cytosol. Myo-Inositol 1-Phosphatase (EC 3.1.3.25), encoded by g.25402.CDS.442. Rhea 27673; KEGG R01185; MetaNetX MNXR101570.
- H2O + 1D-myo-inositol 3-phosphate(2-) -> myo-inositol + phosphate in the cytosol. Myo-Inositol 3-Phosphatase (EC 3.1.3.25), encoded by g.25402.CDS.442. Rhea 30742; KEGG R01187; MetaNetX MNXR101574.
- H2O + 1D-myo-inositol 4-phosphate(2-) -> myo-inositol + phosphate in the cytosol. Myo-Inositol 4-Phosphatase (EC 3.1.3.25), encoded by g.25402.CDS.442. Rhea 30738; KEGG R01186; MetaNetX MNXR101579.